Organism: Micromonospora polyrhachis. Proteins placed by automatic annotation (unreviewed entries).

Sub-pathway: CO(2) and NH(3) from urea (urease route)
Step 1 of 1: urease (EC 3.5.1.5). Genes: ureC (FHR38_004406, A0A7W7STH2)
  urea + 2 H2O + H(+) = hydrogencarbonate + 2 NH4(+) [RHEA:20557]

Pathway: urea degradation (nitrogen metabolism) in Micromonospora polyrhachis.
